A KEGG organism pathway
Organism: Capnocytophaga ochracea (Prokaryotes > Bacteria > Bacteroidota > Capnocytophaga)
The steps and any description are KEGG's general ones. This genome's genes are matched to them by orthology.
Only part of this genome's gene assignments is listed here.

[Genes]
Coch_1821: serine O-acetyltransferase [K00640; EC 2.3.1.30]
Coch_0401: UDP-GlcNAc:undecaprenyl-phosphate/decaprenyl-phosphate GlcNAc-1-phosphate transferase [K02851; EC 2.7.8.33, 2.7.8.35]

This pathway is Exopolysaccharide biosynthesis - Capnocytophaga ochracea.
KEGG pathway coc00543
Class: Metabolism > Glycan biosynthesis and metabolism
